One subsystem of EMBL GEMs Wenxinia marina DSM 24838, a genome-scale metabolic model of Wenxinia marina DSM 24838: 17 reactions and 11 genes.
The model file names no subsystems; reactions are grouped by the subsystem or pathway that their identifiers have in BiGG, VMH, KEGG or MetaCyc, so a group may be only a fragment of its pathway.

reaction | equation | compartment | EC | gene rule | PMID
4-Coumarate:Coa Ligase (AMP-Forming) | ATP + CoA + Trans 4 Hydroxycinnamate => AMP + Diphosphate + P coumaroyl CoA C30H38N7O18P3S1 | cytosol | 6.2.1.12 | WP_018304164.1 | -
Enoyl CoA hydratasealdolase | H2O + P coumaroyl CoA C30H38N7O18P3S1 => Acetyl-CoA + 4-Hydroxybenzaldehyde | cytosol | - | WP_018303106.1 | -
4 hydroxybenzoate NADPHoxygen oxidoreductase  3 hydroxylating | 4-Hydroxybenzoate + H+ + NADPH + O2 => H2O + NADP+ + 3,4-Dihydroxybenzoate | cytosol | 1.14.13.33 | WP_018303849.1 | -
Protocatechuate 3 4 dioxygenase | O2 + 3,4-Dihydroxybenzoate => 2 H+ + Cis,cis-Butadiene-1,2,4-tricarboxylate | cytosol | 1.13.11.3 | WP_018301943.1 and WP_018301944.1 | -
MUCCY kt | H+ + Cis,cis-Butadiene-1,2,4-tricarboxylate => 4-Carboxymuconolactone | cytosol | 5.5.1.2 | WP_018302844.1 | -
4CMLCL kt | H+ + 4-Carboxymuconolactone => CO2 + 5-Oxo-4,5-dihydrofuran-2-acetate | cytosol | 4.1.1.44 | WP_018304131.1 | -
3-oxoadipate enol-lactone hydrolase | H2O + 5-Oxo-4,5-dihydrofuran-2-acetate => H+ + 3-Oxoadipate | cytosol | 3.1.1.24 | WP_018302842.1 | -
3-oxoadipate CoA-transferase | Succinyl-CoA + 3-Oxoadipate => 3-Oxoadipyl-CoA + Succinate | cytosol | 2.8.3.6 | - | -
Feruloyl coenzyme A synthetase  AMP forming | ATP + CoA + 3,4-Dihydroxy-trans-cinnamate => AMP + Diphosphate + Caffeoyl-CoA | cytosol | 6.2.1.12 | WP_018304164.1 | -
Enoyl CoA hydratasealdolase | H2O + Caffeoyl-CoA => Acetyl-CoA + 3,4-dihydroxybenzaldehyde | cytosol | - | WP_018303106.1 | -
VNDH 3 | H2O + NAD+ + 3,4-dihydroxybenzaldehyde => 2 H+ + NADH + 3,4-Dihydroxybenzoate | cytosol | - | WP_018303417.1 | -
Coniferyl alcohol dehydrogenase | NAD+ + Coniferol => H+ + NADH + Coniferyl aldehyde | cytosol | - | - | -
Coniferyl aldehyde dehydrogenase | H2O + NAD+ + Coniferyl aldehyde => 2 H+ + NADH + Ferulate | cytosol | 1.2.1.68 | WP_018302523.1 | -
Feruloyl coenzyme A synthetase  AMP forming | ATP + CoA + Ferulate => AMP + Diphosphate + Feruloyl-CoA | cytosol | 6.2.1.34 | WP_018304164.1 | -
Enoyl coa hydratasealdolase | H2O + Feruloyl-CoA => Acetyl-CoA + Vanillin | cytosol | 4.1.2.41 | WP_018303106.1 | -
VanillinNAD oxidoreductase | H2O + NAD+ + Vanillin => 2 H+ + NADH + Vanillate | cytosol | 1.2.1.67 | WP_018303417.1 | -
Dehydroshikimate dehydratase | 3-Dehydroshikimate => H2O + 3,4-Dihydroxybenzoate | cytosol | 4.2.1.118 | WP_018301723.1 | -

Subsystem: Aromatic Compounds Degradation, B Ketoadipate pathway